TRNA-queuosine biosynthesis in Bradyrhizobium forestalis

Class: tRNA modification. Proteins placed by automatic annotation (unreviewed entries).

Member: preQ1 synthase (EC 1.7.1.13). Genes: queF (CVM73_04195, A0A2M8RFZ6)
  7-aminomethyl-7-carbaguanine + 2 NADP(+) = 7-cyano-7-carbaguanine + 2 NADPH + 3 H(+) [RHEA:13409]
Member: tRNA-guanosine(34) preQ1 transglycosylase (EC 2.4.2.29). Genes: tgt (CVM73_03690, A0A2M8RFR5)
  7-aminomethyl-7-carbaguanine + guanosine(34) in tRNA = 7-aminomethyl-7-carbaguanosine(34) in tRNA + guanine [RHEA:24104]
Member: S-adenosylmethionine:tRNA ribosyltransferase-isomerase (EC 2.4.99.17). Genes: queA (CVM73_03715, A0A2M8RFT9)
  7-aminomethyl-7-carbaguanosine(34) in tRNA + S-adenosyl-L-methionine = epoxyqueuosine(34) in tRNA + adenine + L-methionine + 2 H(+) [RHEA:32155]
Member: epoxyqueuosine reductase (EC 1.17.99.6). Genes: queG (CVM73_37300, A0A2M8QXF3)
  epoxyqueuosine(34) in tRNA + AH2 = queuosine(34) in tRNA + A + H2O [RHEA:32159]
